Pathway: Two-component system - Nitrosopumilus maritimus
KEGG pathway nmr02020
Organism: Nitrosopumilus maritimus (Prokaryotes > Archaea > Nitrososphaerota > Nitrosopumilus)
Genes are placed on KEGG's reference pathway by orthology. The organism may not use every step.
Class: Environmental Information Processing > Signal transduction

## Genes
  Nmar_0479: phosphate ABC transporter, periplasmic phosphate-binding protein [K02040]
  Nmar_1138: hypothetical protein [K17247]
  Nmar_1248: response regulator receiver protein [K02490]
  Nmar_1621: Citryl-CoA lyase [K01644; EC 4.1.3.34]
  Nmar_0587: nitrogen regulatory protein P-II [K04751]
  Nmar_1317: nitrogen regulatory protein P-II [K04751]
  Nmar_1523: nitrogen regulatory protein P-II [K04751]
  Nmar_1771: glutamine synthetase, type I [K01915; EC 6.3.1.2]
  Nmar_1790: glutamine synthetase, type I [K01915; EC 6.3.1.2]
  Nmar_0841: Propanoyl-CoA C-acyltransferase [K00626; EC 2.3.1.9]
  Nmar_1631: Propanoyl-CoA C-acyltransferase [K00626; EC 2.3.1.9]
  Nmar_0251: response regulator receiver protein [K03413]
  Nmar_0376: response regulator receiver protein [K03413]
  Nmar_0465: response regulator receiver protein [K03413]
  Nmar_1202: response regulator receiver protein [K03413]
  Nmar_1206: response regulator receiver protein [K03413]
  Nmar_1619: response regulator receiver protein [K03413]
  Nmar_1543: Cytochrome b/b6 domain [K00412]
